L-phenylalanine degradation in Gelidibacter maritimus

Class: Amino-acid degradation. Proteins placed by automatic annotation (unreviewed entries).

Other members. Genes: fahA (H3Z82_00350, A0A7W2R1W7)
